Organism: Cryobacterium glaciale. Proteins placed by automatic annotation (unreviewed entries).

Other members. Genes: E3O06_15205 (A0A4R8UT68), pgsA (E3O06_09575, A0A4R8UWP0)

Pathway: phospholipid metabolism (lipid metabolism) in Cryobacterium glaciale.
